# C5-Branched dibasic acid metabolism - Bernardetia aquimarina
KEGG pathway ber00660
Organism: Bernardetia aquimarina (Prokaryotes > Bacteria > Bacteroidota > Bernardetia)
Projected from a reference pathway through KEGG orthologs, so not all of it need apply to this organism.
Only part of this genome's gene assignments is listed here.
Class: Metabolism > Carbohydrate metabolism

Reactions:
- Itaconate <=> Itaconyl-CoA. ATP + Itaconate + CoA <=> ADP + Orthophosphate + Itaconyl-CoA (R02404, EC 6.2.1.5). Catalysed by succinyl-CoA synthetase alpha subunit: sucD (ACE193_09380); succinyl-CoA synthetase beta subunit: sucC (ACE193_23300).
